Pathway: Aminobenzoate degradation - Streptomyces albus
KEGG pathway sals00627
Organism: Streptomyces albus (Prokaryotes > Bacteria > Actinomycetota > Streptomyces)
Derived from the reference map by orthology, which does not show that the pathway is active here.
Class: Metabolism > Xenobiotics biodegradation and metabolism

Reactions
  Anthranilate => Anthraniloyl-CoA. ATP + Anthranilate + CoA <=> AMP + Diphosphate + Anthraniloyl-CoA (R00982, EC 6.2.1.32). Catalysed by 2-aminobenzoate-CoA ligase: SLNWT_4227.
  Anthraniloyl-CoA => 2-Amino-5-oxocyclohex-1-enecarbonyl-CoA. Anthraniloyl-CoA + Oxygen + 2 NADH + 2 H+ <=> 2-Amino-5-oxocyclohex-1-enecarbonyl-CoA + H2O + 2 NAD+ (R03998, EC 1.14.13.40). Catalysed by anthraniloyl-CoA monooxygenase: SLNWT_4232.
  Anthraniloyl-CoA => 2-Amino-5-oxocyclohex-1-enecarbonyl-CoA. Anthraniloyl-CoA + Oxygen + 2 NADPH + 2 H+ <=> 2-Amino-5-oxocyclohex-1-enecarbonyl-CoA + H2O + 2 NADP+ (R03999, EC 1.14.13.40). Catalysed by anthraniloyl-CoA monooxygenase: SLNWT_4232.
  Benzoyl phosphate => Benzoate. Benzoyl phosphate + H2O <=> Benzoate + Orthophosphate (R01421, EC 3.6.1.7). Catalysed by acylphosphatase: SLNWT_1657.
  Links Ferulate and Feruloyl-CoA. Ferulate + CoA + ATP <=> Feruloyl-CoA + Products of ATP breakdown (R05744, EC 6.2.1.34). Catalysed by trans-feruloyl-CoA synthase: SLNWT_3453.
  Phenol => 4-Hydroxybenzoate. 4-Hydroxybenzoate <=> Phenol + CO2 (R01238, EC 4.1.1.61). Catalysed by flavin prenyltransferase: SLNWT_2739.
  Crotonoyl-CoA => (S)-3-Hydroxybutanoyl-CoA. (S)-3-Hydroxybutanoyl-CoA <=> Crotonoyl-CoA + H2O (R03026, EC 4.2.1.17). Catalysed by enoyl-CoA hydratase: SLNWT_1815, SLNWT_6769.
  Thiobenzamide => Thiobenzamide S-oxide. Thiobenzamide + Oxygen + NADPH + H+ <=> Thiobenzamide S-oxide + NADP+ + H2O (R07836, EC 1.14.13.-). Catalysed by monooxygenase: SLNWT_3457.
  Thiobenzamide S-oxide => Thiobenzamide S,S-dioxide. Thiobenzamide S-oxide + NADPH + H+ + Oxygen <=> Thiobenzamide S,S-dioxide + NADP+ + H2O (R07837, EC 1.14.13.-). Catalysed by monooxygenase: SLNWT_3457.
  Benzonitrile => Benzoate. Benzonitrile + 2 H2O <=> Benzoate + Ammonia (R05591, EC 3.5.5.1). Catalysed by nitrilase: SLNWT_4233.
  Benzamide => Benzoate. Benzamide + H2O <=> Benzoate + Ammonia (R05590, EC 3.5.1.4). Catalysed by amidase: SLNWT_0423, SLNWT_1200.
